Organism: Punica granatum
Source: MapMan bin assignment (PLAZA 5.0)

Genes assigned to this bin (2):
- PGR044G0184
- PGR083G1206

MapMan bin: RNA biosynthesis > transcriptional regulation > NIN-like  transcription factor superfamily > transcription factor (RKD)
Identifier: 15.5.6.1
Parent bin: RNA biosynthesis > transcriptional regulation > NIN-like  transcription factor superfamily
